Hexose metabolism in Allorhizobium borbori

Class: Carbohydrate metabolism. Proteins placed by automatic annotation (unreviewed entries).

Member: aldose 1-epimerase (EC 5.1.3.3). Genes: GGQ66_002329 (A0A7W6P2E5)
  alpha-D-glucose = beta-D-glucose [RHEA:10264]
